Organism: Lactobacillus xujianguonis. Proteins placed by automatic annotation (unreviewed entries).

Sub-pathway: L-proline from L-glutamate 5-semialdehyde
Step 1 of 1: pyrroline-5-carboxylate reductase (EC 1.5.1.2). Genes: proC (EJK17_03850, A0A437SW56)
  L-proline + NAD(+) = (S)-1-pyrroline-5-carboxylate + NADH + 2 H(+) [RHEA:14105]
  L-proline + NADP(+) = (S)-1-pyrroline-5-carboxylate + NADPH + 2 H(+) [RHEA:14109]

Pathway: L-proline biosynthesis (amino-acid biosynthesis) in Lactobacillus xujianguonis.
